EMBL GEMs Sporichthya polymorpha DSM 43042, a genome-scale metabolic model of Sporichthya polymorpha DSM 43042: subsystems with one or two reactions
The model file names no subsystems; reactions are grouped by the subsystem or pathway that their identifiers have in BiGG, VMH, KEGG or MetaCyc, so a group may be only a fragment of its pathway.

- 2-Oxoglutarate + H+ + Isochorismate -> 2-Succinyl-6-hydroxy-2,4-cyclohexadiene-1-carboxylate + CO2 + Pyruvate in the cytosol. 2 succinyl 6 hydroxy 2 4 cyclohexadiene 1 carboxylate synthase (EC 2.2.1.9, 2.5.1.64, 4.1.1.71), encoded by WP_019875110.1.
Subsystem: Ubiquinone and other terpenoid-quinone biosynthesis

- CoA + 3-Oxoadipyl-CoA -> Acetyl-CoA + Succinyl-CoA in the cytosol. 3-oxoadipyl-CoA thiolase (EC 2.3.1.174), encoded by WP_019873748.1 or WP_019874305.1 or WP_019875173.1 or WP_028984436.1.
Subsystem: Benzoate degradation

- N-Acetyl-D-glucosamine 6-phosphate <-> N-Acetyl-D-glucosamine 1-phosphate in the cytosol. Phosphoacetylglucosamine mutase (EC 5.4.2.3), encoded by WP_019875581.1.
Subsystem: Aminosugars metabolism

- (S)-2-Acetolactate + H+ -> CO2 + R Acetoin in the cytosol. Acetolactate decarboxylase (EC 4.1.1.5), no gene assigned.
Subsystem: Carbohydrate Metabolism

- ATP + Deoxycytidine -> ADP + DCMP + H+ in the cytosol. Deoxycytidine kinase (EC 2.7.1.145, 2.7.1.213, 2.7.1.74), no gene assigned.
Subsystem: Nucleotides and nucleic acids

- DAMP + DATP <-> 2 DADP in the cytosol. Adenylate kinase (d form), encoded by WP_019875569.1.
- ATP + H+ + Sulfate -> Adenosine 5'-phosphosulfate + Diphosphate in the cytosol. Sulfate adenylyltransferase (EC 2.7.7.4), encoded by (WP_019873926.1 and WP_019873927.1) or (WP_019877582.1 and WP_019877583.1).
Subsystem: Nucleotides

- Adenosine + GTP -> AMP + GDP + H+ in the cytosol. Adenosine kinase, encoded by WP_019877723.1.
- Adenosine + DGTP -> AMP + DGDP + H+ in the cytosol. Adenosine kinase, encoded by WP_019877723.1.
Subsystem: Purine synthesis

- 5-amino-1-(5-phospho-D-ribosyl)imidazole + H2O -> 4-Amino-5-hydroxymethyl-2-methylpyrimidine + Glycolaldehyde + 0.5 O2 + Phosphate in the cytosol. 4 amino 5 hydroxymethyl 2 methylpyrimidine synthetase, encoded by WP_028984614.1.
Subsystem: Coenzymes and prosthetic groups

- 5-amino-1-(5-phospho-D-ribosyl)imidazole + CO2 <-> 5-amino-1-(5-phospho-D-ribosyl)imidazole-4-carboxylate + H+ in the cytosol. Phosphoribosylaminoimidazole carboxylase (EC 4.1.1.21), encoded by (WP_019878256.1 and WP_084670808.1) or (WP_028984377.1 and WP_084670808.1).
Subsystem: IMP Biosynthesis

- D-Glyceraldehyde + H+ + NADPH -> Glycerol + NADP+ in the cytosol. Alcohol dehydrogenase  glycerol  NADP (EC 1.1.1.72), encoded by WP_019874699.1 or WP_084671331.1.
- D-Glyceraldehyde + H2O + NAD+ -> (R)-Glycerate + 2 H+ + NADH in the cytosol. D-Glyceraldehyde dehydrogenase (EC 1.2.1.3), encoded by WP_019873046.1.
Subsystem: Glycerolipid metabolism

- 2-Demethylmenaquinone 8 + S-Adenosyl-L-methionine + H+ -> S-Adenosyl-L-homocysteine + Menaquinol 8 in the cytosol. S-adenosylmethione:2-demthylmenaquinone methyltransferase (menaquinone 8), encoded by WP_028984760.1.
Subsystem: Ubiquinone Biosynthesis

- Betaine aldehyde + H2O + NAD+ -> Glycine betaine + 2 H+ + NADH in the cytosol. Betaine-aldehyde dehydrogenase (EC 1.2.1.8), encoded by WP_019873046.1 or WP_019875198.1 or WP_019876026.1.
- Glycine + H+ + Lipoylprotein -> CO2 + S Aminomethyldihydrolipoylprotein in the cytosol. Glycine-cleavage complex (EC 1.4.4.2), encoded by WP_019874921.1.
Subsystem: Glycine, serine and threonine metabolism

- Betaine aldehyde + H2O + NADP+ -> Glycine betaine + 2 H+ + NADPH in the cytosol. Betaine-aldehyde dehydrogenase (EC 1.2.1.8), encoded by WP_019873046.1 or WP_019875198.1 or WP_019876026.1.
Subsystem: Alternate Carbon and Nitrogen source, Amines and Polyamines Metabolism

- Choline + NAD+ -> Betaine aldehyde + H+ + NADH in the cytosol. Choline dehydrogenase (EC 1.1.1.1), encoded by WP_028984754.1.
- L-Alanine + Reduced glutathione -> Cys-Gly + 5 L Glutamyl L alanine in the cytosol. G glutamyltransferase (EC 2.3.2.2), no gene assigned.
Subsystem: Other Amino Acid Metabolism

- Dihydroneopterin -> Glycolaldehyde + 2 Amino 4 hydroxy 6 hydroxymethyl 7 8 dihydropteridine in the cytosol. Dihydroneopterin aldolase, no gene assigned.
Subsystem: Folate biosynthesis

- (S)-Dihydroorotate + Menaquinone 6 <-> Orotate + Menaquinol 6 in the cytosol. DHORD3 (EC 1.3.3.1), encoded by WP_019876970.1.
Subsystem: UTP/CTP de novo Synthesis

- CoA + 2 H2O + 1,2-Dihydroxy-1,2-dihydrophenylacetyl-CoA -> (3S)-3-Hydroxyadipyl-CoA + Acetyl-CoA + H+ + H2 in the cytosol. 1,2-Dihydroxy-1,2-dihydrophenylacetyl-CoA Hydratase/Isomerase/Ketothiolase complex, encoded by WP_019874845.1 and WP_019875173.1 and WP_028984803.1.
Subsystem: Phenylacetyl-CoA pathway

- GTP + 3 H2O -> Formate + 2 H+ + Diphosphate + 2 5 Diamino 6 hydroxy 4 5 phosphoribosylamino pyrimidine in the cytosol. GTP cyclohydrolase II, encoded by WP_019877009.1.
- H+ + H2O + 2 5 Diamino 6 hydroxy 4 5 phosphoribosylamino pyrimidine -> 5-Amino-6-(5'-phosphoribosylamino)uracil + Ammonium in the cytosol. Diaminohydroxyphosphoribosylaminopyrimidine deaminase, encoded by WP_019877005.1.
Subsystem: Riboflavin metabolism

- D-Fructose 1-phosphate <-> Dihydroxyacetone phosphate + D-Glyceraldehyde in the cytosol. D Fructose 1 phosphate D glyceraldehyde 3 phosphate lyase (EC 4.1.2.13), no gene assigned.
- GTP + H+ + D-Mannose 1-phosphate -> GDP-D-mannose + Diphosphate in the cytosol. Mannose 1 phosphate guanylyltransferase (EC 2.7.7.13), encoded by WP_019872735.1 or WP_019877129.1 or WP_019877495.1.
Subsystem: Fructose and mannose metabolism

- CO2 + H+ + Ferredoxin (reduced form 4:2) -> Formate + Ferredoxin (oxidized form 4:2) in the cytosol. Formate Dehydrogenase(Ferredoxin dependent), encoded by WP_019875232.1 or WP_084671552.1.
Subsystem: Wood Ljungadhl Pathway

- O2 + Flavin mononucleotide reduced + Hexanesulfonate -> FMN + H+ + H2O + Sulfite + Hexanal in the cytosol. FMN dependent monooxygenase  hexanesulfonate, encoded by WP_019873575.1.
- O2 + Taurine + Flavin mononucleotide reduced -> FMN + H+ + H2O + Sulfite + Aminoacetaldehyde in the cytosol. FMN dependent monooxygenase  taurine, encoded by WP_019873575.1.
Subsystem: Phosphate and sulfur

- H+ + NADP+ + 2 Reduced ferredoxin <-> NADPH + 2 Oxidized ferredoxin in the cytosol. Ferredoxin---NADP+ reductase (EC 1.18.1.2), no gene assigned.
Subsystem: Photosynthesis

- NADP+ + Reduced ferredoxin <-> H+ + NADPH + Oxidized ferredoxin in the cytosol. FRDO (EC 1.18.1.2), encoded by WP_019875381.1 and WP_084671082.1.
Subsystem: Respiratory chain

- 5,6,7,8-Tetrahydrofolate + S Aminomethyldihydrolipoylprotein -> 5,10-Methylenetetrahydrofolate + Ammonium + Dihydrolipolprotein in the cytosol. Glycine cleavage complex (EC 2.1.2.10), encoded by WP_019877740.1.
Subsystem: One carbon pool by folate

- 5 L Glutamyl L alanine -> L-Alanine + 5-Oxoproline in the cytosol. GGLUCT2, no gene assigned.
Subsystem: Membrane Metabolism

- H2O + Tryptophanyl-beta-D-glucuronide -> D-Glucuronate + H+ + L-Tryptophan in the cytosol. Beta-glucuronidase (tryptophanyl), no gene assigned.
- L-Tryptophan + UDP-D-glucuronate <-> UDP + Tryptophanyl-beta-D-glucuronide in the cytosol. Glucuronosyltransferase (tryptophanyl), no gene assigned.
Subsystem: Galactose metabolism

- Glycolate + O2 -> Glyoxylate + Hydrogen peroxide in the cytosol. Glycolate oxidase (EC 1.1.3.15), encoded by WP_019872745.1 or WP_019873523.1.
- Glyoxylate + H2O + NAD+ -> 2 H+ + NADH + Oxalate in the cytosol. Glyoxylate oxidase, encoded by WP_019873046.1.
Subsystem: Glyoxylate and dicarboxylate metabolism

- ATP + (R)-Glycerate -> 3-Phospho-D-glycerate + ADP + H+ in the cytosol. Glycerate kinase (EC 2.7.1.31), encoded by WP_019877727.1.
Subsystem: Glyoxylate Metabolism

- 2 Reduced glutathione + Hydrogen peroxide -> Oxidized glutathione + 2 H2O in the cytosol. Glutathione peridoxase (EC 1.11.1.9), encoded by WP_019875809.1.
- ATP + 2 H2O + 5-Oxoproline -> ADP + L-Glutamate + H+ + Phosphate in the cytosol. 5-Oxoproline amidohydrolase (ATP-hydrolysing) (ir) (EC 3.5.2.9), encoded by WP_051098662.1.
Subsystem: Glutathione metabolism

- Hydroxymethylglutaryl CoA -> Acetoacetate + Acetyl-CoA in the cytosol. Hydroxymethylglutaryl-CoA lyase (EC 4.1.3.4), encoded by WP_019874081.1.
Subsystem: Terpenoid backbone biosynthesis

- Potassium [cytosol] + H+ [extracellular space] -> H+ [cytosol] + Potassium [extracellular space]. Potassium transport out via proton antiport, encoded by WP_019873888.1 or WP_019873889.1 or WP_019873890.1 or WP_019873892.1 or WP_019873893.1.
- Nitrite [cytosol] -> Nitrite [extracellular space]. Nitrite transport, extracellular, encoded by WP_019874985.1.
Subsystem: Channel-type facilitator

- 14 H2O + Laminarin (n=30 repeat units, beta -1,3 glc) -> 15 Laminaribiose in the extracellular space. Laminarinase (extracellular), encoded by WP_084671065.1.
Subsystem: Laminarine Metabolism

- D-Glucose 6-phosphate -> 1D-myo-Inositol 1-phosphate in the cytosol. Myo Inositol 1 phosphate synthase (EC 5.5.1.4), encoded by WP_019874387.1.
Subsystem: Inositol phosphate metabolism

- CoA + NAD+ + Propanal <-> H+ + NADH + Propanoyl-CoA in the cytosol. Methylmalonate-semialdehyde dehydrogenase (propanol) (EC 1.2.1.87), encoded by WP_019876799.1.
Subsystem: 1 2 Propanediol Catabolism

- CoA + Malonate semialdehyde + NAD+ -> Acetyl-CoA + CO2 + NADH in the cytosol. Methylmalonate-semialdehyde dehydrogenase (malonic semialdehyde) (EC 1.2.1.27), encoded by WP_019876799.1.
Subsystem: Inositol Metabolism

- Maltoheptaose -> Maltooligosyltrehalose in the cytosol. MOTS, encoded by WP_019876882.1.
- H2O + Maltooligosyltrehalose -> Maltopentaose + Trehalose in the cytosol. MOTH, encoded by WP_084671342.1.
Subsystem: Sugar Metabolism

- Maltose + Phosphate -> D-Glucose + Beta D Glucose 1 phosphate in the cytosol. Maltose phosphorylase (EC 2.4.1.8), encoded by WP_019874689.1.
Subsystem: Starch and sucrose metabolism

- ATP + Deamino-NAD+ + L-Glutamine + H2O -> AMP + L-Glutamate + H+ + NAD+ + Diphosphate in the cytosol. Nicotinate-mononucleotide adenylyltransferase (EC 6.3.5.1), encoded by WP_019877781.1.
- H2O + NMN -> Phosphate + N Ribosylnicotinamide C11H15N2O5 in the cytosol. Nicotinamide ribonucleotide phosphohydrolase (EC 3.1.3.5), no gene assigned.
Subsystem: NAD Metabolism

- ATP + IDP -> ADP + ITP in the cytosol. Nucleoside diphosphate kinase  ATPIDP (EC 2.7.4.6), encoded by WP_019877992.1.
Subsystem: Purine metabolism

- H+ + Ammonia <-> Ammonium in the cytosol. Ammomnium proton dissociation, spontaneous (no gene).
Subsystem: Other

- ATP + H2O -> ADP + H+ + Phosphate in the cytosol. Nucleoside-triphosphatase (ATP) (EC 3.6.4.9), encoded by WP_019874220.1 or WP_019876892.1 or WP_051098417.1 or WP_084671782.1.
- ATP + H2O -> ADP + H+ + Phosphate in the cytosol. ATP maintenance requirement (EC 3.6.1.15, 3.6.1.3, 3.6.1.5), spontaneous (no gene).
Subsystem: Biomass and maintenance functions

- H+ + Oxalate -> CO2 + Formate in the cytosol. Oxalate decarboxylase (EC 4.1.1.2), no gene assigned.
Subsystem: Photorespiration/Glyoxylate Degredation

- H+ + Pyruvate + Lipoamide -> CO2 + S-Acetyldihydrolipoamide in the cytosol. Pyruvate dehydrogenase (lipoamide) (EC 1.2.4.1), encoded by WP_019874328.1 and WP_019874329.1.
- CoA + S-Acetyldihydrolipoamide <-> Acetyl-CoA + Dihydrolipoamide in the cytosol. Pyruvate dehydrogenase (dihydrolipoamide) reversible (EC 2.3.1.12), no gene assigned.
Subsystem: Gluconeogenesis

- H2 + O2 + Phenylacetyl-CoA -> 1,2-Dihydroxy-1,2-dihydrophenylacetyl-CoA in the cytosol. Phenylacetyl-CoA oxygenase/reductase, encoded by WP_019876776.1 and WP_019876777.1 and WP_019876778.1 and WP_019876779.1 and WP_019876780.1.
Subsystem: Phenylalanine metabolism

- ATP + Diphosphate -> ADP + Inorganic triphosphate in the cytosol. Polyphosphate kinase, encoded by WP_019874751.1 or WP_019876210.1.
- ATP + Phosphate -> ADP + Diphosphate in the cytosol. Polyphosphate kinase, encoded by WP_019876210.1.
Subsystem: Respiration

- D-4'-Phosphopantothenate + ATP + L-Cysteine -> N-((R)-4-Phosphopantothenoyl)-L-cysteine + AMP + H+ + Diphosphate in the cytosol. 4'-Phosphopantothenate:L-cysteine ligase (EC 6.3.2.5), encoded by WP_019876982.1.
Subsystem: CoA Biosynthesis

- O2 + Pyridoxine -> Hydrogen peroxide + Pyridoxal in the cytosol. Pyridoxine oxidase (EC 1.4.3.5), encoded by WP_019874907.1.
Subsystem: Vitamin B6 metabolism

- 2 Hydrogen peroxide + Pyridoxamine -> 2 H2O + Ammonium + 0.5 O2 + Pyridoxal in the cytosol. Pyridoxal oxidase (EC 1.4.3.5), encoded by WP_019874907.1.
Subsystem: Pyridoxine Metabolism

- Isochorismate + Succinic semialdehyde -> 2-Succinyl-6-hydroxy-2,4-cyclohexadiene-1-carboxylate + Pyruvate in the cytosol. SHCHCS, encoded by WP_019875110.1.
- Fe2+ + Sirohydrochlorin 2 -> 2 H+ + Siroheme in the cytosol. SHCHF2, encoded by WP_019877312.1.
Subsystem: Cofactor Metabolism

- H+ + NADPH + Succinyl-CoA <-> CoA + NADP+ + Succinic semialdehyde in the cytosol. Succinyl-coA reductase (NADPH) (EC 1.2.1.76), encoded by WP_019876478.1.
Subsystem: Oxidoreduction of electron transfer metabolites

- Hydrogen peroxide + Reduced thioredoxin -> 2 H2O + Oxidized thioredoxin in the cytosol. Hydrogen peroxide reductase (thioredoxin) (EC 1.11.1.16), encoded by (WP_019873970.1 and WP_019878139.1) or (WP_019876332.1 and WP_019878139.1) or (WP_019878139.1 and WP_033384958.1).
Subsystem: Cofactor and Prosthetic Group Metabolism

- ATP [cytosol] + H2O [cytosol] + L-Threonine [extracellular space] -> ADP [cytosol] + H+ [cytosol] + Phosphate [cytosol] + L-Threonine [cytosol]. L-threonine transport via ABC system, encoded by WP_019875163.1 and WP_019875921.1 and WP_019877598.1 and WP_028984391.1 and WP_028984850.1.
Subsystem: ATP-driven transport

- DUMP + H+ + 5,10-Methylenetetrahydrofolate + NADPH -> DTMP + NADP+ + 5,6,7,8-Tetrahydrofolate in the cytosol. Thymidylate synthase (FAD dependent) (EC 2.1.1.148), encoded by WP_019876507.1.
- ITP + Uridine -> H+ + IDP + UMP in the cytosol. Uridine kinase (ITP:Uridine) (EC 2.7.1.48), no gene assigned.
Subsystem: Pyrimidine metabolism

- 2-Oxoglutarate + L-Tryptophan <-> L-Glutamate + Indolepyruvate in the cytosol. Tryptophan transaminase (EC 2.6.1.27), encoded by WP_019877241.1.
Subsystem: Tryptophan metabolism